RNA biosynthesis > RNA polymerase II-dependent transcription > transcription co-activation > MEDIATOR complex > regulatory kinase module
Utricularia gibba, MapMan bin assignment (PLAZA 5.0)

Identifier: 15.3.4.4.4
Parent bin: RNA biosynthesis > RNA polymerase II-dependent transcription > transcription co-activation > MEDIATOR complex
Child terms with annotated genes: RNA biosynthesis > RNA polymerase II-dependent transcription > transcription co-activation > MEDIATOR complex > regulatory kinase module > component MED12 (2); RNA biosynthesis > RNA polymerase II-dependent transcription > transcription co-activation > MEDIATOR complex > regulatory kinase module > component MED13 (1); RNA biosynthesis > RNA polymerase II-dependent transcription > transcription co-activation > MEDIATOR complex > regulatory kinase module > component CDK8 (1); RNA biosynthesis > RNA polymerase II-dependent transcription > transcription co-activation > MEDIATOR complex > regulatory kinase module > component CycC (2)

RNA biosynthesis > RNA polymerase II-dependent transcription > transcription co-activation > MEDIATOR complex > regulatory kinase module > component MED12 (2):
- unitig_0.g1263
- unitig_61.g26386

RNA biosynthesis > RNA polymerase II-dependent transcription > transcription co-activation > MEDIATOR complex > regulatory kinase module > component MED13 (1):
unitig_21.g20772

RNA biosynthesis > RNA polymerase II-dependent transcription > transcription co-activation > MEDIATOR complex > regulatory kinase module > component CDK8 (1):
unitig_60.g25591

RNA biosynthesis > RNA polymerase II-dependent transcription > transcription co-activation > MEDIATOR complex > regulatory kinase module > component CycC (2):
unitig_60.g25580, unitig_0.g407
